MapMan bin: Photosynthesis > photophosphorylation > ATP synthase complex > membrane CF0 subcomplex > subunit a
Species: Panicum hallii
Database: MapMan bin assignment (PLAZA 5.0)
Identifier: 1.1.9.1.1
Parent bin: Photosynthesis > photophosphorylation > ATP synthase complex > membrane CF0 subcomplex

Genes assigned to this bin (1):
- Pahal.8G093100
